Organism: Arabis alpina
Source: PlantRegMap
Method: promoter scan with the factor's binding motif, no further support

Genes with the motif in their promoter (412):
AALP_AA4G141700 AALP_AAs48021U000700 AALP_AA7G170500 AALP_AA2G090100 AALP_AA1G199900 AALP_AA4G133100 AALP_AAs42938U000100 AALP_AA7G056100 AALP_AAs45078U000200 AALP_AAs55560U000800 AALP_AA7G116800 AALP_AA8G380600 AALP_AA7G056000 AALP_AA6G316900 AALP_AA3G263800 AALP_AA4G043900 AALP_AA2G079800 AALP_AA4G056800 AALP_AA2G018000 AALP_AA2G177700 AALP_AA1G056900 AALP_AA3G322200 AALP_AA4G247500 AALP_AAs58361U000200 AALP_AA8G194500
AALP_AAs49824U000300 AALP_AA2G139200 AALP_AA4G056700 AALP_AA8G321900 AALP_AA7G174700 AALP_AA1G340100 AALP_AA5G018900 AALP_AAs61898U000100 AALP_AAs42697U000500 AALP_AA8G295400 AALP_AAs69390U000600 AALP_AA4G229700 AALP_AAs53926U000100 AALP_AAs40564U000100 AALP_AA3G133000 AALP_AA3G133100 AALP_AA6G107200 AALP_AA6G207200 AALP_AA2G177800 AALP_AA5G043800 AALP_AA3G024500 AALP_AA6G359600 AALP_AA5G129500 AALP_AA2G173800 AALP_AA5G013000
AALP_AA5G038600 AALP_AA3G256100 AALP_AAs55574U000100 AALP_AAs65400U000600 AALP_AA2G084100 AALP_AAs39993U000100 AALP_AA4G087300 AALP_AAs71109U000300 AALP_AA4G050500 AALP_AA3G059500 AALP_AA1G191200 AALP_AAs65934U000500 AALP_AA6G092200 AALP_AA1G234900 AALP_AA7G166200 AALP_AA6G081100 AALP_AA8G189400 AALP_AA6G336600 AALP_AA1G173500 AALP_AA7G119000 AALP_AAs65133U000100 AALP_AA5G044600 AALP_AA3G329100 AALP_AA6G000600 AALP_AA3G083100
AALP_AA8G155400 AALP_AA1G165000 AALP_AA8G017500 AALP_AA8G171200 AALP_AA4G195300 AALP_AA8G207200 AALP_AA3G372300 AALP_AA3G310600 AALP_AA2G245700 AALP_AAs61625U000200 AALP_AA5G019100 AALP_AA8G382100 AALP_AA6G057600 AALP_AA3G314100 AALP_AA7G073300 AALP_AAs57907U000300 AALP_AA3G328800 AALP_AA5G128000 AALP_AA6G282200 AALP_AA1G339300 AALP_AA4G177800 AALP_AA2G047800 AALP_AA7G209300 AALP_AA3G036900 AALP_AA6G044600
AALP_AAs50181U000200 AALP_AA2G171000 AALP_AA2G080400 AALP_AA2G181400 AALP_AA3G286700 AALP_AA6G325500 AALP_AA7G114800 AALP_AA2G082200 AALP_AA3G292900 AALP_AA8G138900 AALP_AA8G034200 AALP_AA8G344900 AALP_AA4G082700 AALP_AA3G113800 AALP_AA8G462200 AALP_AA3G312900 AALP_AAs48387U000300 AALP_AAs50029U000300 AALP_AA3G021300 AALP_AA8G034400 AALP_AAs60120U000100 AALP_AA1G316500 AALP_AA1G233400 AALP_AA4G124800 AALP_AAs73658U000100
AALP_AA8G476300 AALP_AA2G223800 AALP_AA6G078900 AALP_AA4G017300 AALP_AA2G062200 AALP_AA3G160900 AALP_AA7G123900 AALP_AAs67487U000100 AALP_AA7G147800 AALP_AA8G059300 AALP_AA5G094600 AALP_AA6G346200 AALP_AA8G277000 AALP_AAs60114U000100 AALP_AA3G280900 AALP_AA6G348500 AALP_AAs61551U000500 AALP_AA8G195600 AALP_AA5G136000 AALP_AA1G200400 AALP_AA8G357200 AALP_AA6G057900 AALP_AAs48547U000200 AALP_AAs70527U000100 AALP_AA1G231300
AALP_AA1G176300 AALP_AA7G156700 AALP_AAs63571U000400 AALP_AA8G153300 AALP_AA4G103000 AALP_AA4G252600 AALP_AAs44647U000100 AALP_AA2G099500 AALP_AA3G034300 AALP_AAs49767U000500 AALP_AA3G249600 AALP_AAs45682U000200 AALP_AA8G253200 AALP_AAs39056U000500 AALP_AA2G137000 AALP_AAs67142U000100 AALP_AA3G098300 AALP_AA4G239200 AALP_AAs54367U000500 AALP_AAs52579U000100 AALP_AA6G280600 AALP_AA3G001000 AALP_AA6G152600 AALP_AAs51418U000300 AALP_AA2G089700
AALP_AA1G247000 AALP_AA7G116500 AALP_AA5G071000 AALP_AA1G067800 AALP_AA2G194800 AALP_AA4G156800 AALP_AA8G161700 AALP_AA4G050800 AALP_AA3G283800 AALP_AA8G071000 AALP_AAs66747U001400 AALP_AA6G154600 AALP_AA3G351500 AALP_AAs39363U000100 AALP_AA4G172000 AALP_AA6G326600 AALP_AA4G126400 AALP_AAs66664U000100 AALP_AAs68076U000300 AALP_AAs39623U000200 AALP_AA4G265200 AALP_AA3G049500 AALP_AAs65984U000200 AALP_AA8G109300 AALP_AA3G281400
AALP_AA8G427900 AALP_AA6G352300 AALP_AAs66639U000100 AALP_AAs39623U000300 AALP_AA2G052300 AALP_AAs55560U000400 AALP_AAs71392U000100 AALP_AA3G299500 AALP_AA8G316300 AALP_AAs45935U000100 AALP_AA8G112900 AALP_AAs60338U000100 AALP_AAs54424U000200 AALP_AAs41215U000100 AALP_AA2G223700 AALP_AA6G069900 AALP_AA8G490600 AALP_AAs71159U000200 AALP_AA1G178600 AALP_AA8G006800 AALP_AA5G109100 AALP_AA8G258500 AALP_AA1G194700 AALP_AA5G286100 AALP_AA4G025600
AALP_AA7G187200 AALP_AA3G250600 AALP_AA6G230200 AALP_AA2G009100 AALP_AA5G163100 AALP_AA8G389200 AALP_AA1G088200 AALP_AA6G090300 AALP_AA1G194800 AALP_AAs40007U000400 AALP_AA3G278600 AALP_AA6G304200 AALP_AA2G095200 AALP_AA7G007900 AALP_AAs62710U000200 AALP_AA3G279600 AALP_AA3G052500 AALP_AA5G116500 AALP_AAs63008U000200 AALP_AAs62041U000400 AALP_AA4G253900 AALP_AA5G078800 AALP_AA8G310600 AALP_AA8G311300 AALP_AA2G025100
AALP_AAs56912U000400 AALP_AA6G302800 AALP_AA6G078800 AALP_AA1G074400 AALP_AA1G156700 AALP_AA3G351400 AALP_AA8G378800 AALP_AA2G202000 AALP_AA8G404100 AALP_AA4G056900 AALP_AA7G097000 AALP_AA1G156600 AALP_AA4G009000 AALP_AA4G161800 AALP_AA7G265300 AALP_AA6G039400 AALP_AAs61696U000200 AALP_AA3G350300 AALP_AA8G284100 AALP_AA7G105000 AALP_AA8G211900 AALP_AA7G159100 AALP_AA8G137500 AALP_AAs69197U000100 AALP_AA2G219100
AALP_AA5G090900 AALP_AA1G181500 AALP_AA1G277800 AALP_AA4G091900 AALP_AAs40007U000300 AALP_AA8G428100 AALP_AA6G029600 AALP_AA6G223200 AALP_AA6G070900 AALP_AA8G317800 AALP_AA2G111600 AALP_AAs60744U000200 AALP_AA8G184300 AALP_AAs68745U000300 AALP_AA1G235000 AALP_AA4G139300 AALP_AA8G034700 AALP_AAs60122U000100 AALP_AA5G031800 AALP_AA3G041400 AALP_AA6G269800 AALP_AA7G133900 AALP_AA6G035300 AALP_AA8G429400 AALP_AA3G266700
AALP_AA6G080600 AALP_AAs49579U000100 AALP_AA8G043800 AALP_AA8G157300 AALP_AA7G109500 AALP_AA1G070600 AALP_AA6G335900 AALP_AAs63595U000400 AALP_AA3G055800 AALP_AAs51526U000200 AALP_AA2G263400 AALP_AA8G225400 AALP_AA1G227700 AALP_AA2G162100 AALP_AA3G133600 AALP_AA8G092400 AALP_AA6G014000 AALP_AA3G290900 AALP_AAs60910U000100 AALP_AA6G058000 AALP_AA8G247100 AALP_AA5G054800 AALP_AAs65926U000200 AALP_AA4G036900 AALP_AAs42697U000600
AALP_AA1G015900 AALP_AA8G060500 AALP_AA4G247700 AALP_AA8G167100 AALP_AA1G178500 AALP_AA3G257200 AALP_AA2G082100 AALP_AAs46524U000300 AALP_AA7G266800 AALP_AA6G035800 AALP_AA8G146800 AALP_AA3G217600 AALP_AA8G271500 AALP_AAs67613U000200 AALP_AA8G269500 AALP_AAs69390U000800 AALP_AAs48547U000300 AALP_AA3G331700 AALP_AA7G270200 AALP_AA8G438700 AALP_AA4G237200 AALP_AA5G018800 AALP_AAs60364U000100 AALP_AA3G328000 AALP_AAs61764U000100
AALP_AA7G202700 AALP_AAs43016U000100 AALP_AAs53995U000100 AALP_AA6G211400 AALP_AA6G245500 AALP_AA8G507100 AALP_AA2G025300 AALP_AA5G152900 AALP_AA8G206600 AALP_AA3G247500 AALP_AA1G155400 AALP_AA7G141500 AALP_AA2G096900 AALP_AA4G124900 AALP_AA7G210200 AALP_AA3G359200 AALP_AA8G215500 AALP_AA8G454800 AALP_AA3G002700 AALP_AAs53663U000100 AALP_AA6G119100 AALP_AA3G053800 AALP_AA2G047900 AALP_AA6G218900 AALP_AA8G346500
AALP_AA7G199200 AALP_AAs71535U000500 AALP_AAs49767U000300 AALP_AA5G164100 AALP_AAs48547U000100 AALP_AA8G165200 AALP_AA2G042400 AALP_AA2G013200 AALP_AAs44589U000200 AALP_AAs74016U000400 AALP_AA6G074900 AALP_AAs43442U000100 AALP_AA3G106800 AALP_AAs40247U000100 AALP_AA3G108900 AALP_AA4G050100 AALP_AA2G009700 AALP_AA8G350900 AALP_AAs53995U000200 AALP_AAs51970U000200 AALP_AA6G182000 AALP_AA8G382300 AALP_AA4G000300 AALP_AA2G134400 AALP_AA1G137800
AALP_AA7G161900 AALP_AA1G164500 AALP_AAs48501U000300 AALP_AA4G015500 AALP_AA7G020600 AALP_AA3G144100 AALP_AA6G338300 AALP_AA6G296800 AALP_AA6G235500 AALP_AA8G116400 AALP_AA6G057800 AALP_AA1G134100

Regulon: AALP_AA7G011600 targets
